EMBL GEMs Alteribacillus iranensis DSM 23995: Valine, leucine, and isoleucine metabolism
Organism: Alteribacillus iranensis DSM 23995
20 reactions and 24 genes.
The model file names no subsystems; reactions are grouped by the subsystem or pathway that their identifiers have in BiGG, VMH, KEGG or MetaCyc, so a group may be only a fragment of its pathway.

reaction | equation | compartment | EC | gene rule | PMID
3HBCOAHL: 3-hydroxyisobutyryl-CoA hydrolase | H2O + (S)-3-Hydroxyisobutyryl-CoA -> CoA + H+ + 3-Hydroxy-2-methylpropanoate | cytosol | 3.1.2.4 | WP_091658407.1 | -
ACLS: Acetolactate synthase | H+ + 2 Pyruvate -> (S)-2-Acetolactate + CO2 | cytosol | 2.2.1.6 | WP_091663476.1 or (WP_091660095.1 and WP_091660100.1) | -
KARA1: Ketol-acid reductoisomerase (2,3-dihydroxy-3-methylbutanoate) | (R)-2,3-Dihydroxy-3-methylbutanoate + NADP+ <-> (S)-2-Acetolactate + H+ + NADPH | cytosol | 1.1.1.86 | WP_091660103.1 | -
ACOADH2: Acyl CoA dehydrogenase  isobutyryl CoA | O2 + 2 Isobutyryl-CoA -> 2 H2O + 2 2-Methylprop-2-enoyl-CoA | cytosol | 1.3.99.2 | WP_091659015.1 or WP_091662119.1 or WP_091662850.1 | -
DHAD1: Dihydroxy-acid dehydratase (2,3-dihydroxy-3-methylbutanoate) | (R)-2,3-Dihydroxy-3-methylbutanoate -> 3-Methyl-2-oxobutanoate + H2O | cytosol | 4.2.1.9 | WP_091658502.1 or WP_091662833.1 or WP_091663545.1 | -
IPPS: 2-isopropylmalate synthase | 3-Methyl-2-oxobutanoate + Acetyl-CoA + H2O -> 3-Carboxy-3-hydroxy-4-methylpentanoate + CoA + H+ | cytosol | 2.3.3.13 | WP_091657811.1 or WP_091660105.1 | -
IPPMIb: 2-isopropylmalate hydratase | 2-Isopropylmaleate + H2O <-> 3-Carboxy-3-hydroxy-4-methylpentanoate | cytosol | 4.2.1.33 | WP_091658592.1 or (WP_091658592.1 and WP_091658594.1) or (WP_091660111.1 and WP_091660113.1) | -
VALDHr: Valine dehydrogenase | H2O + NAD+ + L-Valine <-> 3-Methyl-2-oxobutanoate + H+ + NADH + Ammonium | cytosol | 1.4.1.23, 1.4.1.9 | WP_091656348.1 | -
VALTA: Valine transaminase | 2-Oxoglutarate + L-Valine <-> 3-Methyl-2-oxobutanoate + L-Glutamate | cytosol | 2.6.1.6 | WP_091658922.1 or WP_091662530.1 | -
ILETA: Isoleucine transaminase | 2-Oxoglutarate + L-Isoleucine <-> (S)-3-Methyl-2-oxopentanoate + L-Glutamate | cytosol | 2.6.1.42 | WP_091658922.1 or WP_091662530.1 | -
LEUTA: Leucine transaminase | 2-Oxoglutarate + L-Leucine <-> 4-Methyl-2-oxopentanoate + L-Glutamate | cytosol | 2.6.1.67 | WP_091658922.1 | -
LEUTAi: Leucine transaminase (irreversible) | 4-Methyl-2-oxopentanoate + L-Glutamate -> 2-Oxoglutarate + L-Leucine | cytosol | 2.6.1.67 | WP_091662530.1 | -
LLEUDr: L leucine dehydrogenase | H2O + L-Leucine + NAD+ <-> 4-Methyl-2-oxopentanoate + H+ + NADH + Ammonium | cytosol | 1.4.1.9 | WP_091656348.1 | -
IPMD: 3-isopropylmalate dehydrogenase | 3-Carboxy-2-hydroxy-4-methylpentanoate + NAD+ -> 3-Carboxy-4-methyl-2-oxopentanoate + H+ + NADH | cytosol | 1.1.1.85 | WP_091660108.1 | -
OMCDC: 2-Oxo-4-methyl-3-carboxypentanoate decarboxylation | 3-Carboxy-4-methyl-2-oxopentanoate + H+ -> 4-Methyl-2-oxopentanoate + CO2 | cytosol | 1.1.1.85 | none (spontaneous) | -
IPPMIa: 3-isopropylmalate dehydratase | 3-Carboxy-2-hydroxy-4-methylpentanoate <-> 2-Isopropylmaleate + H2O | cytosol | 4.2.1.33 | WP_091658592.1 or (WP_091658592.1 and WP_091658594.1) or (WP_091660111.1 and WP_091660113.1) | -
THRD_L: L-threonine deaminase | L-Threonine -> 2-Oxobutanoate + Ammonium | cytosol | 4.3.1.19 | WP_091656743.1 or WP_091657567.1 or WP_091659529.1 | -
ACHBS: 2-aceto-2-hydroxybutanoate synthase | 2-Oxobutanoate + H+ + Pyruvate -> (S)-2-Aceto-2-hydroxybutanoate + CO2 | cytosol | 2.2.1.6 | WP_091660095.1 and WP_091660100.1 | -
KARA2: Ketol-acid reductoisomerase (2-Acetolactate) | (S)-2-Aceto-2-hydroxybutanoate + H+ + NADPH <-> (R)-2,3-Dihydroxy-3-methylpentanoate + NADP+ | cytosol | 1.1.1.86 | WP_091660103.1 | -
DHAD2: Dihydroxy-acid dehydratase (2,3-dihydroxy-3-methylpentanoate) | (R)-2,3-Dihydroxy-3-methylpentanoate -> (S)-3-Methyl-2-oxopentanoate + H2O | cytosol | 4.2.1.9 | WP_091658502.1 or WP_091662833.1 or WP_091663545.1 | -